# Cytoskeleton organisation > actin and tubulin folding > CCT chaperonin folding complex > subunit epsilon (CCT5)

Organism: Hordeum vulgare
Source: MapMan bin assignment (PLAZA 5.0)

Genes assigned to this bin (1):
- Horvu_MOREX_7H01G512300

Identifier: 20.3.1.5
Parent bin: Cytoskeleton organisation > actin and tubulin folding > CCT chaperonin folding complex
